L-arginine degradation via ADI pathway in Haematobacter massiliensis

Class: Amino-acid degradation. Proteins placed by automatic annotation (unreviewed entries).

Sub-pathway: carbamoyl phosphate from L-arginine
Step 1 of 2: arginine deiminase (EC 3.5.3.6). Genes: arcA (CN97_17715, A0A086Y2T3)
  L-arginine + H2O = L-citrulline + NH4(+) [RHEA:19597]
